# Predicted complex BCAS3-BLMH-PHAF1-WIPI2
Organism: Homo sapiens
Complex Portal accession: CPX-26145

Components:
1. BLMH (Bleomycin hydrolase, UniProt Q13867)
2. PHAF1 (Phagosome assembly factor 1, UniProt Q9BSU1)
3. BCAS3 (BCAS3 microtubule associated cell migration factor, UniProt Q9H6U6)
4. WIPI2 (WD repeat domain phosphoinositide-interacting protein 2, UniProt Q9Y4P8)

Evidence: machine learning method evidence used in automatic assertion (ECO:0008004)